Pyruvate oxidation in Filimonas lacunae NBRC 104114

Genome GCF_002355595.1 (Bacteroidota); 3 of 10 orthologous groups present.

- AcoB, Pyruvate/2-oxoglutarate/acetoin dehydrogenase complex, dehydrogenase (E1) component, beta subunit (COG0022; EC 1.2.4.1): FLA_RS20395 (WP_076379328.1, 328 aa), FLA_RS23035 (WP_076374775.1, 797 aa), FLA_RS23045 (WP_076374779.1, 689 aa), FLA_RS27290 (WP_076376319.1, 665 aa)
  N(6)-[(R)-lipoyl]-L-lysyl-[protein] + pyruvate + H(+) = N(6)-[(R)-S(8)-acetyldihydrolipoyl]-L-lysyl-[protein] + CO2
- AceF, Pyruvate/2-oxoglutarate dehydrogenase complex, dihydrolipoamide acyltransferase (E2) component (COG0508; EC 2.3.1.12): FLA_RS02810 (WP_076382066.1, 522 aa), FLA_RS02905 (WP_076382049.1, 486 aa), FLA_RS29875 (WP_076379787.1, 546 aa)
  N(6)-[(R)-dihydrolipoyl]-L-lysyl-[protein] + acetyl-CoA = N(6)-[(R)-S(8)-acetyldihydrolipoyl]-L-lysyl-[protein] + CoA
- AcoA, TPP-dependent pyruvate or acetoin dehydrogenase subunit alpha (COG1071; EC 1.2.4.1): FLA_RS19900 (WP_076379361.1, 331 aa), FLA_RS23035 (WP_076374775.1, 797 aa), FLA_RS23045 (WP_076374779.1, 689 aa), FLA_RS27290 (WP_076376319.1, 665 aa)
  N(6)-[(R)-lipoyl]-L-lysyl-[protein] + pyruvate + H(+) = N(6)-[(R)-S(8)-acetyldihydrolipoyl]-L-lysyl-[protein] + CO2
Not found in this genome: PorA (COG0674), PorB (COG1013), PorG (COG1014), PorD (COG1144), PflD (COG1882), AceE (COG2609), PDC1 (COG3961)
